A KEGG organism pathway
Organism: Haemophilus parahaemolyticus (Prokaryotes > Bacteria > other Gammaproteobacteria > Haemophilus)
The steps and any description are KEGG's general ones. This genome's genes are matched to them by orthology.

## Reactions
- D-Mannose 6-phosphate <=> D-Mannose 1-phosphate (R01818, EC 5.4.2.8). Catalysed by phosphomannomutase: E5Q53_06030.
- D-Fructose => D-Fructose 6-phosphate. ATP + D-Fructose <=> ADP + D-Fructose 6-phosphate (R00760, EC 2.7.1.4). Catalysed by fructokinase: E5Q53_04635.
- D-Fructose 6-phosphate => D-Fructose 1,6-bisphosphate. ATP + D-Fructose 6-phosphate <=> ADP + D-Fructose 1,6-bisphosphate (R00756, EC 2.7.1.11). Catalysed by 6-phosphofructokinase 1: pfkA (E5Q53_08480).
- D-Fructose 1,6-bisphosphate => D-Fructose 6-phosphate. D-Fructose 1,6-bisphosphate + H2O <=> D-Fructose 6-phosphate + Orthophosphate (R00762, EC 3.1.3.11). Catalysed by fructose-1,6-bisphosphatase II: glpX (E5Q53_09690); fructose-1,6-bisphosphatase I: E5Q53_03210.
- D-Fructose 1,6-bisphosphate <=> D-Glyceraldehyde 3-phosphate. D-Fructose 1,6-bisphosphate <=> Glycerone phosphate + D-Glyceraldehyde 3-phosphate (R01068, EC 4.1.2.13). Catalysed by fructose-bisphosphate aldolase, class II: fbaA (E5Q53_04510).
- D-Glyceraldehyde 3-phosphate <=> Glycerone phosphate (R01015, EC 5.3.1.1). Catalysed by triosephosphate isomerase (TIM): tpiA (E5Q53_06805).
- D-Fructose 1-phosphate <=> Glycerone phosphate + D-Glyceraldehyde (R02568, EC 4.1.2.13). Catalysed by fructose-bisphosphate aldolase, class II: fbaA.
- D-Fructose 1-phosphate => D-Fructose 1,6-bisphosphate. ATP + D-Fructose 1-phosphate <=> ADP + D-Fructose 1,6-bisphosphate (R13203, EC 2.7.1.56). Catalysed by 1-phosphofructokinase: fruK (E5Q53_08010).
- D-Fructose => D-Fructose 1-phosphate. Protein N(pi)-phospho-L-histidine + D-Fructose <=> Protein histidine + D-Fructose 1-phosphate (R03232, EC 2.7.1.202). Catalysed by fructose PTS system EIIBC or EIIC component: E5Q53_08015.
- L-Fucose <=> L-Fuculose (R03163, EC 5.3.1.25, 5.3.1.3). Catalysed by L-fucose/D-arabinose isomerase: fucI (E5Q53_06035).
- L-Fuculose => L-Fuculose 1-phosphate. ATP + L-Fuculose <=> ADP + L-Fuculose 1-phosphate (R03241, EC 2.7.1.51). Catalysed by L-fuculokinase: fucK (E5Q53_06040).
- L-Fuculose 1-phosphate => (S)-Lactaldehyde + Glycerone phosphate. L-Fuculose 1-phosphate <=> Glycerone phosphate + (S)-Lactaldehyde (R02262, EC 4.1.2.17). Catalysed by L-fuculose-phosphate aldolase: fucA (E5Q53_06050).

## Compounds on the reference map, across all species
D-Fructose 6-phosphate; D-Fructose; GDP-mannose; Glycerone phosphate; D-Glyceraldehyde 3-phosphate; D-Mannose; (S)-Lactate; L-Sorbose; alpha-D-Glucose; D-Mannose 6-phosphate; GDP-L-fucose; D-Fructose 1,6-bisphosphate; Mannitol; (S)-Lactaldehyde; Mannan; L-Rhamnose; D-Glyceraldehyde; D-Mannose 1-phosphate; D-Mannitol 1-phosphate; beta-D-Fructose 2,6-bisphosphate; D-Sorbitol; L-Rhamnulose; GDP-D-mannuronate; L-Fucose; D-Fructose 1-phosphate; Sorbitol 6-phosphate; L-Fuculose 1-phosphate; L-Rhamnulose 1-phosphate; GDP-4-dehydro-6-deoxy-D-mannose; Fructan; D-Allose; L-Fuconate; L-Fuculose; (Alginate)n; L-Rhamnonate; L-Rhamnofuranose; 1,4-beta-D-Mannan; Sorbose 1-phosphate; D-Allose 6-phosphate; GDP-6-deoxy-D-talose; L-Fucose 1-phosphate; L-Rhamnono-1,4-lactone; GDP-6-deoxy-D-mannose; beta-D-Fructose 2-phosphate; 2-Dehydro-3-deoxy-L-fuconate; 2-Dehydro-3-deoxy-L-rhamnonate; (beta-D-Mannuronate)n; Oligouronide with 4-deoxy-alpha-L-erythro-hex-4-enopyranuronosyl group; ADP-mannose; 2-(alpha-D-Mannosyl)-3-phosphoglycerate; 2-O-(alpha-D-Mannosyl)-D-glycerate; L-Fucono-1,5-lactone; D-Allulose 6-phosphate; 2,4-Diketo-3-deoxy-L-fuconate; beta-L-Fucopyranose

The pathway described above: Fructose and mannose metabolism - Haemophilus parahaemolyticus
KEGG pathway hpaa00051
Class: Metabolism > Carbohydrate metabolism

## Related pathways
- Glycolysis / Gluconeogenesis; Galactose metabolism; Amino sugar and nucleotide sugar metabolism; Pyruvate metabolism
